Organism: Haloferax volcanii DS2, genome GCF_000025685.1 (Euryarchaeota); 34 of 67 orthologous groups of one pathway present.

- DusA, tRNA-dihydrouridine synthase (COG0042; EC 1.3.1.91): HVO_RS16650 (WP_004042422.1, 263 aa)
  (1) 5,6-dihydrouridine(20) in tRNA + NADP(+) = uridine(20) in tRNA + NADPH + H(+). (2) 5,6-dihydrouridine(20) in tRNA + NAD(+) = uridine(20) in tRNA + NADH + H(+)
- MiaB, tRNA A37 methylthiotransferase MiaB (COG0621; EC 2.8.4.3): HVO_RS17280 (WP_004042693.1, 429 aa)
  N(6)-dimethylallyladenosine(37) in tRNA + (sulfur carrier)-SH + AH2 + 2 S-adenosyl-L-methionine = 2-methylsulfanyl-N(6)-dimethylallyladenosine(37) in tRNA + (sulfur carrier)-H + 5'-deoxyadenosine + L-methionine + A + S-adenosyl-L-homocysteine + 2 H(+)
- TsaC, tRNA A37 threonylcarbamoyladenosine synthetase subunit TsaC/SUA5/YrdC (COG0009; EC 2.7.7.87): HVO_RS05930 (WP_013035374.1, 199 aa)
  L-threonine + hydrogencarbonate + ATP = L-threonylcarbamoyladenylate + diphosphate + H2O
- TsaD, tRNA A37 threonylcarbamoyltransferase TsaD (COG0533; EC 2.3.1.234): HVO_RS13790 (WP_004041776.1, 552 aa)
  L-threonylcarbamoyladenylate + adenosine(37) in tRNA = N(6)-L-threonylcarbamoyladenosine(37) in tRNA + AMP + H(+)
- Bud32, tRNA A37 threonylcarbamoyltransferase component Bud32 (COG3642): HVO_RS13790 (WP_004041776.1, 552 aa)
- Pcc1, tRNA A37 threonylcarbamoyladenosine modification (KEOPS) complex,  Pcc1 subunit (COG2892): HVO_RS07835 (WP_004044284.1, 89 aa)
- Trm11, tRNA G10 N-methylase Trm11 (COG1041; EC 2.1.1.214): HVO_RS05465 (WP_004045269.1, 318 aa)
  guanosine(10) in tRNA + S-adenosyl-L-methionine = N(2)-methylguanosine(10) in tRNA + S-adenosyl-L-homocysteine + H(+)
- MnmE, tRNA U34 5-carboxymethylaminomethyl modifying GTPase MnmE/TrmE (COG0486): HVO_RS19285 (WP_004044952.1, 213 aa)
- QueC, 7-cyano-7-deazaguanine synthase (queuosine biosynthesis) (COG0603; EC 6.3.4.20): HVO_RS12955 (WP_004041606.1, 244 aa)
  7-carboxy-7-carbaguanine + NH4(+) + 2 ATP = 7-cyano-7-carbaguanine + 2 AMP + 2 diphosphate + 2 H(+)
- QueD, 6-pyruvoyl-tetrahydropterin synthase (COG0720; EC 4.1.2.50): HVO_RS10865 (WP_004043657.1, 125 aa), HVO_RS12965 (WP_004041608.1, 158 aa)
  7,8-dihydroneopterin 3'-triphosphate + H2O = 6-carboxy-5,6,7,8-tetrahydropterin + triphosphate + acetaldehyde + 2 H(+)
- QueE, 7-carboxy-7-deazaguanine synthase NrdG/QueE (COG0602; EC:4.3.99.3): HVO_RS12960 (WP_004041607.1, 257 aa)
  6-carboxy-5,6,7,8-tetrahydropterin + H(+) = 7-carboxy-7-carbaguanine + NH4(+)
- CCA1, tRNA nucleotidyltransferase (CCA-adding enzyme) (COG1746; EC 2.7.7.72): HVO_RS07230 (WP_004044402.1, 459 aa)
  a tRNA precursor + 2 CTP + ATP = a tRNA with a 3' CCA end + 3 diphosphate
- Cgi121, tRNA threonylcarbamoyladenosine modification (KEOPS) complex,  Cgi121 subunit (COG1617): HVO_RS04765 (WP_004044972.1, 164 aa)
- Gcd14, tRNA A58 N-methylase Trm61 (COG2519; EC 2.1.1.220): HVO_RS11365 (WP_004043556.1, 241 aa)
  adenosine(58) in tRNA + S-adenosyl-L-methionine = N(1)-methyladenosine(58) in tRNA + S-adenosyl-L-homocysteine + H(+)
- Pus10, tRNA U54 and U55 pseudouridine synthase Pus10 (COG1258; EC 5.4.99.25): HVO_RS14195 (WP_004041859.1, 427 aa)
  uridine(55) in tRNA = pseudouridine(55) in tRNA
- SEN2, tRNA splicing endonuclease subunit SEN34 (COG1676; EC 4.6.1.16): HVO_RS18980 (WP_004044805.1, 339 aa)
  pretRNA = a 3'-half-tRNA molecule with a 5'-OH end + a 5'-half-tRNA molecule with a 2',3'-cyclic phosphate end + an intron with a 2',3'-cyclic phosphate and a 5'-hydroxyl terminus
- TadA, tRNA(Arg) A34 adenosine deaminase TadA (COG0590; EC 3.5.4.33): HVO_RS00980 (WP_013034959.1, 153 aa)
  adenosine(34) in tRNA + H2O + H(+) = inosine(34) in tRNA + NH4(+)
- Tgt, Queuine/archaeosine tRNA-ribosyltransferase (COG0343; EC 2.4.2.29): HVO_RS14310 (WP_004041882.1, 516 aa)
  7-aminomethyl-7-carbaguanine + guanosine(34) in tRNA = 7-aminomethyl-7-carbaguanosine(34) in tRNA + guanine
- TiaS, tRNA(Ile2) C34 agmatinyltransferase TiaS (COG1571; EC 6.3.4.22): HVO_RS06335 (WP_004044582.1, 422 aa)
  cytidine(34) in tRNA(Ile2) + agmatine + ATP + H2O = 2-agmatinylcytidine(34) in tRNA(Ile2) + AMP + 2 phosphate + 2 H(+)
- TilS, tRNA(Ile)-lysidine synthase TilS/MesJ or tRNA-C32 2-thiocytidine synthase TtcA (COG0037; EC 6.3.4.19;EC 2.8.1.-): HVO_RS07490 (WP_004044353.1, 321 aa)
  cytidine(34) in tRNA(Ile2) + L-lysine + ATP = lysidine(34) in tRNA(Ile2) + AMP + diphosphate + H(+)
- TmcA, tRNA(Met) C34 N-acetyltransferase TmcA (COG1444; EC 2.3.1.193): HVO_RS17920 (WP_004042960.1, 754 aa)
  cytidine(34) in elongator tRNA(Met) + acetyl-CoA + ATP + H2O = N(4)-acetylcytidine(34) in elongator tRNA(Met) + ADP + phosphate + CoA + H(+)
- Trm4, tRNA-C34 or C48 C5-methylase Trm4/Trm9 (COG0144; EC:2.1.1.229;EC 2.1.1.-): HVO_RS12365 (WP_004041486.1, 313 aa)
  5-(carboxymethyl)uridine(34) in tRNA + S-adenosyl-L-methionine = 5-(2-methoxy-2-oxoethyl)uridine(34) in tRNA + S-adenosyl-L-homocysteine
- Trm5, tRNA-G37 N-methylase Trm5 (COG2520; EC 2.1.1.228): HVO_RS09145 (WP_004044016.1, 328 aa)
  guanosine(37) in tRNA + S-adenosyl-L-methionine = N(1)-methylguanosine(37) in tRNA + S-adenosyl-L-homocysteine + H(+)
- Trm7, tRNA-C32/G34 (ribose-2'-O)-methylase Trm7 (COG0293; EC 2.1.1.205): HVO_RS05580 (WP_004045294.1, 259 aa)
  cytidine(32)/guanosine(34) in tRNA + 2 S-adenosyl-L-methionine = 2'-O-methylcytidine(32)/2'-O-methylguanosine(34) in tRNA + 2 S-adenosyl-L-homocysteine + 2 H(+)
- TrmJ, tRNA-C32,U32 (ribose-2'-O)-methylase TrmJ or a related methyltransferase (COG0565; EC 2.1.1.200): HVO_RS18755 (WP_004044723.1, 275 aa)
  (1) cytidine(32) in tRNA + S-adenosyl-L-methionine = 2'-O-methylcytidine(32) in tRNA + S-adenosyl-L-homocysteine + H(+). (2) uridine(32) in tRNA + S-adenosyl-L-methionine = 2'-O-methyluridine(32) in tRNA + S-adenosyl-L-homocysteine + H(+)
- Dcm, tRNA-C38 C5-methylase DNMT2/TRDMT1 (COG0270; EC 2.1.1.204): HVO_RS20385 (WP_013035696.1, 406 aa)
  cytidine(38) in tRNA + S-adenosyl-L-methionine = 5-methylcytidine(38) in tRNA + S-adenosyl-L-homocysteine + H(+)
- CmoM, tRNA-U34 5-carboxymethoxyuridine methylase CmoM (COG2227; EC:2.1.1.-): HVO_RS01355 (WP_004041259.1, 205 aa), HVO_RS06995 (WP_004044447.1, 312 aa), HVO_RS14270 (WP_004041874.1, 205 aa)
- TrmR, tRNA 5-hydroxyU34 O-methylase TrmR/YrrM (COG4122; EC 2.1.1.-): HVO_RS11355 (WP_004043558.1, 222 aa)
- TrmY, tRNA pseudouridine-54 N-methylase (COG1901; EC 2.1.1.257): HVO_RS14250 (WP_004041871.1, 198 aa)
  pseudouridine(54) in tRNA + S-adenosyl-L-methionine = N(1)-methylpseudouridine(54) in tRNA + S-adenosyl-L-homocysteine + H(+)
- Trm1, tRNA-G26 N,N-dimethylase Trm1 (COG1867; EC 2.1.1.216): HVO_RS05855 (WP_004045350.1, 376 aa)
  guanosine(26) in tRNA + 2 S-adenosyl-L-methionine = N(2)-dimethylguanosine(26) in tRNA + 2 S-adenosyl-L-homocysteine + 2 H(+)
- TruA, tRNA-U38,U39,U40 pseudouridine synthase TruA (COG0101; EC 5.4.99.12): HVO_RS13590 (WP_013035360.1, 283 aa)
  uridine(38/39/40) in tRNA = pseudouridine(38/39/40) in tRNA
- TruB, tRNA-U55 pseudouridine synthase TruB (COG0130; EC 5.4.99.25): HVO_RS16725 (WP_004042452.1, 289 aa)
  uridine(55) in tRNA = pseudouridine(55) in tRNA
- TruD, tRNA(Glu) U13 pseudouridine synthase TruD (COG0585; EC 5.4.99.27): HVO_RS07865 (WP_004044277.1, 463 aa)
  uridine(13) in tRNA = pseudouridine(13) in tRNA
- , Predicted subunit of tRNA(5-methylaminomethyl-2-thiouridylate) methyltransferase (COG2117): HVO_RS13610 (WP_004041738.1, 196 aa)
Not found in this genome: MiaA (COG0324), MiaE (COG4445), TsaB (COG1214), TsaE (COG0802), TcdA (COG1179), TrmB (COG0220), TrmD (COG0336), MnmA (COG0482), MnmC (COG4121), MnmG (COG0445), PcnB (COG0617), QueA (COG0809), QueFC (COG0780), QueG (COG1600), SelU (COG2603), SpoU (COG0566), Tan1 (COG1818), RluF (COG1187), Thg1 (COG4021), TmcAL (COG1323), Trl1 (COG5324), TrmA (COG2265), TrmFO (COG1206), CmoB (COG0500), TapT (COG1187), TrmK (COG2384), TrmL (COG0219), TrmN6 (COG4123), TrmO (COG1720), Trm10 (COG2419), Trm14 (COG0116), Tyw1 (COG0731), Tyw3 (COG1590)

Pathway or system: tRNA modification.
